Suberin biosynthesis

Organism: Oryza nivara
Source: Plant Reactome R-ONI-1119418; GO: suberin biosynthetic process (GO:0010345)

Inferred computationally, by protein orthology, from the curated rice pathway; names of forms and residue numbers follow that pathway's proteins.

Part of: Secondary metabolism

Steps, following the curated links (steps without a link are placed after those that make their inputs):

Reaction 1: Phenylalanine ammonia-lyase
Equation: L-Phe => NH3 + trans-cinnamate
Compartment: cytosol
Catalyst: phenylalanine ammonia-lyase, phenylalanine ammonia-lyase activity (EC 4.3.1.24)
Where:
  L-Phe = L-phenylalanine zwitterion
  trans-cinnamate = trans-cinnamic acid
  phenylalanine ammonia-lyase = any of ONIVA04G17220, ONIVA02G27120, ONIVA06G31320, ONIVA02G27060, ONIVA02G27090, ONIVA05G18200, ONIVA09G08040
Follows, from another pathway: aromatic amino acid transferase (in Phenylalanine biosynthesis I)
Next: step 2

Reaction 2: Trans-cinnamate 4-monooxygenase
Equation: trans-cinnamate + O2 + NADPH + H+ => H2O + NADP+ + 4-coumarate
Compartment: cytosol
Catalyst: ONIVA05G12040, trans-cinnamate 4-monooxygenase activity (EC 1.14.14.91)
Where:
  4-coumarate = trans-4-coumaric acid

Reaction 3: ferulate+coenzyme A+ATP->feruloyl-CoA+AMP+diphosphate
Equation: ATP + CoA-SH + ferulate => AMP + PPi + feruloyl-CoA
Compartment: cytosol
Catalyst: AMP-binding domain containing protein (LOC_OS02G46970.1), CoA-ligase activity
Where:
  CoA-SH = coenzyme A(4-)
  ferulate = trans-ferulic acid
  feruloyl-CoA = trans-feruloyl-CoA
  AMP-binding domain containing protein (LOC_OS02G46970.1) = any of ONIVA02G31670, ONIVA08G08240

Reaction 4: caffeate+coenzyme A+ATP->caffeoyl-CoA+AMP+diphosphate
Equation: ATP + CoA-SH + caffeate => AMP + PPi + caffeoyl-CoA
Compartment: cytosol
Catalyst: AMP-binding domain containing protein (LOC_OS02G46970.1), CoA-ligase activity
Where:
  caffeate = cis-caffeic acid

Genes (10): ONIVA02G27060, ONIVA02G27090, ONIVA02G27120, ONIVA02G31670, ONIVA04G17220, ONIVA05G12040, ONIVA05G18200, ONIVA06G31320, ONIVA08G08240, ONIVA09G08040